EMBL GEMs Streptomyces alboflavus MDJK44: Arginine and proline metabolism
Organism: Streptomyces alboflavus MDJK44
35 reactions and 43 genes.
The model file names no subsystems; reactions are grouped by the subsystem or pathway that their identifiers have in BiGG, VMH, KEGG or MetaCyc, so a group may be only a fragment of its pathway.

1. Acetylornithine deacetylase (ACODA), EC 3.5.1.16
   N2-Acetyl-L-ornithine + H2O => Acetate + Ornithine  (cytosol)
   Genes: OO63_RS00885 [WP_030356201_1] or OO63_RS17510 [WP_030361785_1]

2. Ornithine carbamoyltransferase (OCBT), EC 2.1.3.3
   Carbamoyl phosphate + Ornithine <=> L-Citrulline + H+ + Phosphate  (cytosol)
   Genes: WP_087886192.1

3. Argininosuccinate synthase (ARGSS), EC 6.3.4.5
   L-Aspartate + ATP + L-Citrulline => AMP + N(omega)-(L-Arginino)succinate + H+ + Diphosphate  (cytosol)
   Genes: OO63_RS01500 [WP_030356322_1] or WP_087887729.1

4. Argininosuccinate lyase (ARGSL), EC 4.3.2.1
   N(omega)-(L-Arginino)succinate <=> L-Arginine + Fumarate  (cytosol)
   Genes: WP_087883345.1

5. Ornithine cyclodeaminase (ORNCD), EC 4.3.1.12
   Ornithine => Ammonium + L-Proline  (cytosol)
   Genes: WP_087884031.1 or WP_087886375.1

6. Proline dehydrogenase (PROD2), EC 1.5.99.8
   FAD + L-Proline => 1-Pyrroline-5-carboxylate + FADH2 + H+  (cytosol)
   Genes: WP_087885024.1 or WP_087885965.1

7. 1-pyrroline-5-carboxylate dehydrogenase (P5CD), EC 1.5.1.12
   1-Pyrroline-5-carboxylate + 2 H2O + NAD+ => L-Glutamate + H+ + NADH  (cytosol)
   Genes: pruA [WP_030358990_1] or WP_087885024.1

8. N-acetylglutamate synthase (ACGS), EC 2.3.1.1
   Acetyl-CoA + L-Glutamate => N-Acetyl-L-glutamate + CoA + H+  (cytosol)
   Genes: WP_051811180.1 or WP_087886666.1

9. Acetylglutamate kinase (ACGK), EC 2.7.2.8
   N-Acetyl-L-glutamate + ATP => N-Acetyl-L-glutamyl 5-phosphate + ADP  (cytosol)
   Genes: argB [WP_030356313_1]

10. N-acetyl-g-glutamyl-phosphate reductase (AGPR), EC 1.2.1.38
   N-Acetyl-L-glutamate 5-semialdehyde + NADP+ + Phosphate <=> N-Acetyl-L-glutamyl 5-phosphate + H+ + NADPH  (cytosol)
   Genes: WP_087883350.1

11. Acetylornithine transaminase (ACOTA), EC 2.6.1.11
   N2-Acetyl-L-ornithine + 2-Oxoglutarate <=> N-Acetyl-L-glutamate 5-semialdehyde + L-Glutamate  (cytosol)
   Genes: WP_087885013.1 or WP_087887967.1 or WP_087887979.1

12. N-acetylornithine deacetylase (NACODA)
   N-Acetyl-L-glutamate 5-semialdehyde + H2O => Acetate + L-Glutamate 5-semialdehyde  (cytosol)
   Genes: OO63_RS00885 [WP_030356201_1] or OO63_RS17510 [WP_030361785_1]

13. L-glutamate 5-semialdehyde dehydratase (spontaneous) (G5SADs)
   L-Glutamate 5-semialdehyde => 1-Pyrroline-5-carboxylate + H+ + H2O  (cytosol)
   Genes: none (spontaneous)

14. Pyrroline-5-carboxylate reductase (P5CR), EC 1.5.1.2
   1-Pyrroline-5-carboxylate + 2 H+ + NADPH => NADP+ + L-Proline  (cytosol)
   Genes: WP_087882666.1

15. Glutamate 5-kinase (GLU5K), EC 2.7.2.11
   ATP + L-Glutamate => ADP + L-Glutamate 5-phosphate  (cytosol)
   Genes: WP_087884079.1

16. Glutamate-5-semialdehyde dehydrogenase (G5SD), EC 1.2.1.41
   L-Glutamate 5-phosphate + H+ + NADPH => L-Glutamate 5-semialdehyde + NADP+ + Phosphate  (cytosol)
   Genes: WP_087884078.1

17. Glutamate 5 semialdehyde dehydrogenase (G5SD2), EC 1.2.1.41
   L-Glutamate 5-phosphate + H+ + NADH => L-Glutamate 5-semialdehyde + NAD+ + Phosphate  (cytosol)
   Genes: WP_087884078.1

18. 2-keto-4-methylthiobutyrate transamination (UNK3), EC 2.6.1.5, 2.6.1.57
   L-Glutamate + 2-keto-4-methylthiobutyrate => 2-Oxoglutarate + L-Methionine  (cytosol)
   Genes: OO63_RS40820 [WP_030363641_1]

19. 4-aminobutyrate transaminase (ABTA), EC 2.6.1.19
   4-Aminobutanoate + 2-Oxoglutarate => L-Glutamate + Succinic semialdehyde  (cytosol)
   Genes: gabT [WP_030362029_1] or WP_087885153.1

20. Gamma-hydroxybutyrate dehydrogenase (NADH) (GHBDHx), EC 1.1.1.61
   H+ + NADH + Succinic semialdehyde <=> Gamma-hydroxybutyrate + NAD+  (cytosol)
   Genes: WP_087883929.1

21. Succinate-semialdehyde dehydrogenase (NAD) (SSALx), EC 1.2.1.24
   H2O + NAD+ + Succinic semialdehyde => 2 H+ + NADH + Succinate  (cytosol)
   Genes: WP_087886332.1 or (WP_087882590.1 and WP_087885511.1)

22. Succinate-semialdehyde dehydrogenase (NADP) (SSALy), EC 1.2.1.79
   H2O + NADP+ + Succinic semialdehyde => 2 H+ + NADPH + Succinate  (cytosol)
   Genes: WP_087882590.1 or WP_087883436.1 or WP_087885511.1 or (WP_087882590.1 and WP_087885511.1)

23. Ornithine transaminase (ORNTA), EC 2.6.1.13
   2-Oxoglutarate + Ornithine => L-Glutamate + L-Glutamate 5-semialdehyde  (cytosol)
   Genes: WP_087885589.1 or WP_087887026.1

24. Putrescine Transaminase (PTRCTA), EC 2.6.1.82
   2-Oxoglutarate + Putrescine => 4-Aminobutanal + L-Glutamate  (cytosol)
   Genes: WP_087887026.1

25. Aminobutyraldehyde dehydrogenase (ABUTD), EC 1.2.1.3
   4-Aminobutanal + H2O + NAD+ => 4-Aminobutanoate + 2 H+ + NADH  (cytosol)
   Genes: OO63_RS16590 [WP_030362008_1] or WP_087882850.1 or WP_087885268.1 or WP_087885647.1

26. Ornithine Decarboxylase (ORNDC), EC 4.1.1.17
   H+ + Ornithine => CO2 + Putrescine  (cytosol)
   Genes: WP_087887118.1

27. Spermidine synthase (SPMS), EC 2.5.1.16
   S-Adenosylmethioninamine + Putrescine => 5-Methylthioadenosine + H+ + Spermidine  (cytosol)
   Genes: WP_087885132.1

28. 5  methylthioadenosine phosphorylase (MTAP), EC 2.4.2.28
   5-Methylthioadenosine + Phosphate => Adenine + 5-Methylthio-5-deoxy-D-ribose 1-phosphate  (cytosol)
   Genes: WP_087884480.1

29. 5-methylthioribose-1-phosphate isomerase (MTRI), EC 5.3.1.23
   5-Methylthio-5-deoxy-D-ribose 1-phosphate <=> 5-Methylthio-5-deoxy-D-ribulose 1-phosphate  (cytosol)
   Genes: WP_087887616.1

30. 5-Methylthio-5-deoxy-D-ribulose 1-phosphate dehydratase (MDRPD), EC 4.2.1.109
   5-Methylthio-5-deoxy-D-ribulose 1-phosphate => H2O + 2,3-diketo-5-methylthio-1-phosphopentane  (cytosol)

31. 2,3-diketo-5-methylthio-1-phosphopentane degradation reaction (DKMPPD3)
   3 H2O + 2 NAD+ + 2,3-diketo-5-methylthio-1-phosphopentane => Formate + 4 H+ + 2 NADH + Phosphate + 2-keto-4-methylthiobutyrate  (cytosol)

32. Adenosylmethionine decarboxylase (ADMDC), EC 4.1.1.50
   S-Adenosyl-L-methionine + H+ => S-Adenosylmethioninamine + CO2  (cytosol)

33. Agmatinase (AGMT), EC 3.5.3.11
   Agmatine + H2O => Putrescine + Urea  (cytosol)
   Genes: speB [WP_051810784_1]

34. Aminopeptidase (pro-gly) (AMPTASEPG)
   H2O + L-Prolinylglycine => Glycine + L-Proline  (cytosol)
   Genes: WP_087883772.1

35. Carbamoyl-phosphate synthase (glutamine-hydrolysing) (CBPS), EC 6.3.5.5
   2 ATP + L-Glutamine + H2O + Bicarbonate => 2 ADP + Carbamoyl phosphate + L-Glutamate + 2 H+ + Phosphate  (cytosol)
   Genes: WP_087883302.1 or WP_087883303.1